Organism: Acinetobacter kookii. Proteins placed by automatic annotation (unreviewed entries).

Sub-pathway: L-threonine from L-aspartate
Step 1 of 5: aspartate kinase (EC 2.7.2.4). Genes: SAMN05421732_101424 (A0A1G6GYT8)
  L-aspartate + ATP = 4-phospho-L-aspartate + ADP [RHEA:23776]
Step 2 of 5: aspartate-semialdehyde dehydrogenase (EC 1.2.1.11). Genes: asd (SAMN05421732_102109, A0A1G6HN31)
  L-aspartate 4-semialdehyde + phosphate + NADP(+) = 4-phospho-L-aspartate + NADPH + H(+) [RHEA:24284]
Step 3 of 5: homoserine dehydrogenase (EC 1.1.1.3). Genes: SAMN05421732_102270 (A0A1G6HYE2)
  L-homoserine + NAD(+) = L-aspartate 4-semialdehyde + NADH + H(+) [RHEA:15757]
Step 4 of 5: homoserine kinase (EC 2.7.1.39). Genes: thrB (SAMN05421732_1113, A0A1G6NQ24)
  L-homoserine + ATP = O-phospho-L-homoserine + ADP + H(+) [RHEA:13985]
Step 5 of 5: threonine synthase (EC 4.2.3.1). Genes: SAMN05421732_102271 (A0A1G6HYT3)
  O-phospho-L-homoserine + H2O = L-threonine + phosphate [RHEA:10840]

Pathway: L-threonine biosynthesis (amino-acid biosynthesis) in Acinetobacter kookii.
